MapMan bin: RNA processing > pre-mRNA splicing > U2-type-intron-specific major spliceosome > U4/U6 small nuclear ribonucleoprotein particle (snRNP)
Species: Beta vulgaris
Database: MapMan bin assignment (PLAZA 5.0)
Identifier: 16.2.1.3
Parent bin: RNA processing > pre-mRNA splicing > U2-type-intron-specific major spliceosome
Child terms with annotated genes: RNA processing > pre-mRNA splicing > U2-type-intron-specific major spliceosome > U4/U6 small nuclear ribonucleoprotein particle (snRNP) > protein factor (PRPF3) (1); RNA processing > pre-mRNA splicing > U2-type-intron-specific major spliceosome > U4/U6 small nuclear ribonucleoprotein particle (snRNP) > protein factor (PRPF4) (1); RNA processing > pre-mRNA splicing > U2-type-intron-specific major spliceosome > U4/U6 small nuclear ribonucleoprotein particle (snRNP) > protein factor (PRPF31) (4); RNA processing > pre-mRNA splicing > U2-type-intron-specific major spliceosome > U4/U6 small nuclear ribonucleoprotein particle (snRNP) > protein factor (NHP2L1/SNU13) (2)

RNA processing > pre-mRNA splicing > U2-type-intron-specific major spliceosome > U4/U6 small nuclear ribonucleoprotein particle (snRNP) > protein factor (PRPF3) (1):
EL10Ac2g03490

RNA processing > pre-mRNA splicing > U2-type-intron-specific major spliceosome > U4/U6 small nuclear ribonucleoprotein particle (snRNP) > protein factor (PRPF4) (1):
EL10Ac3g07157

RNA processing > pre-mRNA splicing > U2-type-intron-specific major spliceosome > U4/U6 small nuclear ribonucleoprotein particle (snRNP) > protein factor (PRPF31) (4):
EL10Ac2g03750, EL10Ac3g06944, EL10Ac6g13657, EL10Ac6g13658

RNA processing > pre-mRNA splicing > U2-type-intron-specific major spliceosome > U4/U6 small nuclear ribonucleoprotein particle (snRNP) > protein factor (NHP2L1/SNU13) (2):
EL10Ac8g18640, EL10Ac9g20982
